Carbohydrate-active enzymes of one genome, by CAZy family (locus or protein name [GenBank protein]).
Glycoside Hydrolases (GH) in 91 proteins; GlycosylTransferases (GT) in 45 proteins; Carbohydrate Esterases (CE) in 3 proteins; Carbohydrate-Binding Modules (CBM) in 13 proteins

GH1 (1): ABDZ99_13490 [XAY89561.1]
GH2 (7): ABDZ99_07480 [XAY88201.1]; ABDZ99_05605 (GalA) [XAY88572.1]; ABDZ99_08875 [XAY89008.1]; ABDZ99_08620 [XAY88961.1]; ABDZ99_02970 (GalA) [XAY87301.1]; ABDZ99_03020 [XAY87310.1]; ABDZ99_09965 [XAY89246.1]
GH3 (7): ABDZ99_09505 [XAY88760.1]; ABDZ99_17555 [XAY90484.1]; ABDZ99_00230 [XAY87826.1]; ABDZ99_01735 [XAY87849.1]; ABDZ99_06335 [XAY87985.1]; ABDZ99_03025 [XAY87311.1]; ABDZ99_04550 (NagZ) [XAY88383.1]
GH4 (1): ABDZ99_07670 [XAY88234.1]
GH9 (1): ABDZ99_13495 [XAY89562.1]
GH10 (1): ABDZ99_01745 [XAY87789.1]
GH13 (4): ABDZ99_00670 (TreY) [XAY87598.1]; ABDZ99_02920 [XAY87293.1]; ABDZ99_02925 [XAY87294.1]; ABDZ99_01015 [XAY87660.1]
GH15 (2): ABDZ99_00640 [XAY87592.1]; ABDZ99_15035 [XAY89894.1]
GH16 (1): ABDZ99_01815 [XAY87851.1]
GH18+CE4+GT2 (1): ABDZ99_03805 [XAY87451.1]
GH19 (1): ABDZ99_06850 [XAY88077.1]
GH20 (1): ABDZ99_03940 [XAY88270.1]
GH23 (3): ABDZ99_17795 [XAY90635.1]; ABDZ99_01960 [XAY87128.1]; ABDZ99_01405 [XAY87728.1]
GH24 (2): ABDZ99_14470 [XAY89783.1]; ABDZ99_10990 [XAY89053.1]
GH25 (1): ABDZ99_12070 [XAY89621.1]
GH27 (1): ABDZ99_13145 [XAY89773.1]
GH27+CBM51 (1): ABDZ99_01740 [XAY87788.1]
GH29 (2): ABDZ99_05595 [XAY88570.1]; ABDZ99_03040 [XAY87314.1]
GH30 (1): ABDZ99_08615 [XAY88960.1]
GH31 (3): ABDZ99_15850 [XAY90118.1]; ABDZ99_13530 [XAY89567.1]; ABDZ99_07465 [XAY88198.1]
GH35 (2): ABDZ99_05950 [XAY87914.1]; ABDZ99_16770 [XAY90296.1]
GH36 (1): ABDZ99_03285 [XAY87359.1]
GH37 (1): ABDZ99_15065 (TreF) [XAY89900.1]
GH43 (7): ABDZ99_00240 [XAY87516.1]; ABDZ99_09805 [XAY88816.1]; ABDZ99_13140 [XAY89501.1]; ABDZ99_01725 [XAY87786.1]; ABDZ99_01835 [XAY87805.1]; ABDZ99_13480 [XAY89559.1]; ABDZ99_07440 [XAY88193.1]
GH43+CBM32 (1): ABDZ99_08630 [XAY88963.1]
GH43+CBM91 (3): ABDZ99_01755 [XAY87791.1]; ABDZ99_07455 [XAY88196.1]; ABDZ99_01750 [XAY87790.1]
GH43+GH43 (1): ABDZ99_00075 [XAY87485.1]
GH51 (1): ABDZ99_08625 [XAY88962.1]
GH55 (2): ABDZ99_00170 [XAY87503.1]; ABDZ99_00195 [XAY87508.1]
GH67 (1): ABDZ99_00285 [XAY87525.1]
GH68 (1): ABDZ99_03175 [XAY87341.1]
GH77 (1): ABDZ99_00665 (MalQ) [XAY87597.1]
GH84 (1): ABDZ99_03945 [XAY88271.1]
GH89 (1): ABDZ99_05615 [XAY88574.1]
GH92 (2): ABDZ99_07700 [XAY88240.1]; ABDZ99_03035 [XAY87313.1]
GH95 (1): ABDZ99_15865 [XAY90121.1]
GH97 (2): ABDZ99_09450 [XAY88749.1]; ABDZ99_02930 [XAY87295.1]
GH102 (1): ABDZ99_13350 [XAY89539.1]
GH103 (1): ABDZ99_06650 [XAY88608.1]
GH106 (1): ABDZ99_09510 [XAY88761.1]
GH108 (1): ABDZ99_09945 [XAY89424.1]
GH115 (2): ABDZ99_01780 (fragment) [XAY87796.1]; ABDZ99_05600 [XAY88571.1]
GH125 (1): ABDZ99_03030 [XAY87312.1]
GH130 (3): ABDZ99_01010 [XAY87659.1]; ABDZ99_14550 [XAY89799.1]; ABDZ99_13610 [XAY89760.1]
GH144 (1): ABDZ99_17540 [XAY90481.1]
GH146 (2): ABDZ99_01560 [XAY87846.1]; ABDZ99_11075 [XAY89068.1]
GH186 (1): ABDZ99_17950 [XAY90665.1]
GT2 (13): ABDZ99_11250 [XAY89101.1]; ABDZ99_16785 [XAY90299.1]; ABDZ99_07870 [XAY88820.1]; ABDZ99_17955 (MdoH) [XAY90666.1]; ABDZ99_14885 [XAY89865.1]; ABDZ99_14890 [XAY89866.1]; ABDZ99_06270 [XAY87973.1]; ABDZ99_17980 [XAY90582.1]; ABDZ99_04935 [XAY88452.1]; ABDZ99_03080 [XAY87322.1]; ABDZ99_11180 [XAY89089.1]; ABDZ99_04845 [XAY88628.1]; ABDZ99_03065 [XAY87319.1]
GT4 (14): ABDZ99_14555 [XAY89800.1]; ABDZ99_03070 [XAY87320.1]; ABDZ99_04000 [XAY88618.1]; ABDZ99_16650 [XAY90466.1]; ABDZ99_08035 [XAY88852.1]; ABDZ99_12125 [XAY89632.1]; ABDZ99_03055 [XAY87317.1]; ABDZ99_18720 (fragment) [XAY90775.1]; ABDZ99_00420 [XAY87550.1]; ABDZ99_01020 (fragment) [XAY87661.1]; ABDZ99_03665 [XAY87428.1]; ABDZ99_08050 [XAY88855.1]; ABDZ99_03005 [XAY87307.1]; ABDZ99_00755 [XAY87614.1]
GT5 (1): ABDZ99_14925 (GlgA) [XAY89873.1]
GT20 (1): ABDZ99_15040 [XAY89895.1]
GT26 (1): ABDZ99_18715 [XAY90774.1]
GT28 (1): ABDZ99_04480 (MurG) [XAY88370.1]
GT35 (1): ABDZ99_14910 [XAY89870.1]
GT39 (1): ABDZ99_16780 [XAY90298.1]
GT51 (4): ABDZ99_03620 (MtgA) [XAY87419.1]; ABDZ99_09000 [XAY88664.1]; ABDZ99_14670 [XAY89823.1]; ABDZ99_18300 [XAY90710.1]
GT119 (2): ABDZ99_02155 (RodA) [XAY87164.1]; ABDZ99_04475 [XAY88369.1]
GT121 (1): ABDZ99_03990 [XAY88280.1]
GTnc (4): ABDZ99_03105 [XAY87327.1]; ABDZ99_18790 [XAY90779.1]; ABDZ99_18725 [XAY90763.1]; ABDZ99_08695 [XAY88975.1]
CE9 (1): ABDZ99_02975 (NagA) [XAY87302.1]
CE20 (1): ABDZ99_15955 [XAY90139.1]
CBM35+GH39+CBM35+CBM35 (1): ABDZ99_15860 [XAY90120.1]
CBM48+GH13 (4): ABDZ99_00655 (GlgX) [XAY87595.1]; ABDZ99_14915 (GlgB) [XAY89871.1]; ABDZ99_14935 (GlgX) [XAY89875.1]; ABDZ99_00660 (TreZ) [XAY87596.1]
CBM50+CBM50 (1): ABDZ99_02295 [XAY87187.1]
CBM67+GH78 (1): ABDZ99_09515 [XAY88762.1]
CBM85 (1): ABDZ99_13525 [XAY89566.1]

This is Sphingomonas parapaucimobilis YK209.